AMP biosynthesis via de novo pathway in Bifidobacterium lemurum

Class: Purine metabolism. Proteins placed by automatic annotation (unreviewed entries).

Sub-pathway: AMP from IMP
Step 1 of 2: adenylosuccinate synthase (EC 6.3.4.4). Genes: purA (BLEM_0479, A0A261FUF3)
  IMP + L-aspartate + GTP = N(6)-(1,2-dicarboxyethyl)-AMP + GDP + phosphate + 2 H(+) [RHEA:15753]
